CTP biosynthesis via de novo pathway in Alectura lathami

Class: Pyrimidine metabolism. Proteins placed by automatic annotation (unreviewed entries).

Sub-pathway: CTP from UDP
Step 2 of 2: CTP synthase (glutamine hydrolyzing) (EC 6.3.4.2). Genes: Ctps1 (ALELAT_R05545, A0A7L0W7D1), Ctps2 (ALELAT_R02742, A0A7L0WIE1)
  UTP + L-glutamine + ATP + H2O = CTP + L-glutamate + ADP + phosphate + 2 H(+) [RHEA:26426]
